Regulon: F511_42306 targets
Species: Dorcoceras hygrometricum
Database: PlantRegMap
Method: promoter motif matches that lie in conserved elements or pass the FunTFBS conservation filter

Targets with a functional binding site (FunTFBS) (25):
F511_00321, F511_01344, F511_02568, F511_03978, F511_04786, F511_05400, F511_08563, F511_10673, F511_11030, F511_12686, F511_17328, F511_18376, F511_18965, F511_20208, F511_21745, F511_24481, F511_24598, F511_24642, F511_25234, F511_27198, F511_27499, F511_32068, F511_34211, F511_35115, F511_37366

Targets with a motif in a conserved element (58):
F511_00341, F511_00420, F511_00690, F511_01384, F511_02379, F511_02497, F511_02892, F511_03431, F511_03817, F511_03828, F511_04053, F511_05994, F511_06648, F511_07308, F511_07698, F511_07814, F511_08129, F511_08562, F511_08764, F511_09314, F511_10640, F511_10923, F511_10928, F511_11874, F511_12606,
F511_15309, F511_16856, F511_17924, F511_18405, F511_20073, F511_21223, F511_21730, F511_22641, F511_22735, F511_23095, F511_24433, F511_24688, F511_24899, F511_25142, F511_27150, F511_27494, F511_28878, F511_29276, F511_30080, F511_30422, F511_30428, F511_32122, F511_32892, F511_33303, F511_34410,
F511_35151, F511_35985, F511_36521, F511_38340, F511_39333, F511_40635, F511_40971, F511_41178
